Organism: Jaapia argillacea MUCL 33604. Proteins placed by automatic annotation (unreviewed entries).

Sub-pathway: glycerone phosphate from glycerol (oxidative route)
Step 2 of 2: glycerone kinase (EC 2.7.1.29); triokinase (EC 2.7.1.28). Genes: JAAARDRAFT_31152 (A0A067Q3X7), JAAARDRAFT_149358 (A0A067QG51)
  dihydroxyacetone + ATP = dihydroxyacetone phosphate + ADP + H(+) [RHEA:15773]
  D-glyceraldehyde + ATP = D-glyceraldehyde 3-phosphate + ADP + H(+) [RHEA:13941]

Pathway: glycerol fermentation (polyol metabolism) in Jaapia argillacea MUCL 33604.
